Methionine biosynthesis II

Organism: Olea europaea
Source: Plant Reactome R-OEU-1119400; GO: L-methionine biosynthetic process (GO:0071265)

Inferred computationally, by protein orthology, from the curated rice pathway; names of forms and residue numbers follow that pathway's proteins.

Part of: Amino acid biosynthesis

Steps, following the curated links (steps without a link are placed after those that make their inputs):

Step 1: cystathionine beta-lyase
Inputs: H2O + CYSTA
Outputs: L-homocysteine + NH3 + PYR
Compartment: plastid stroma
Enzyme or catalyst: aminotransferase (LOC_OS11G35040.1) [cytosol]
Where:
  CYSTA = cystathionine
  PYR = pyruvate
  aminotransferase (LOC_OS11G35040.1) = any of Homologues of aminotransferase / tyrosine transaminase, Homologues of cystathionine gamma-synthase (LOC_OS06G07860.1)
  Homologues of aminotransferase / tyrosine transaminase = any of OE9A002845, OE9A108364, OE9A028748, OE9A090902
  Homologues of cystathionine gamma-synthase (LOC_OS06G07860.1) = any of OE9A057685, OE9A067240, OE9A032228
Followed by: step 2, step 3

Step 2: 5-methyltetrahydropteroyltriglutamate--homocysteine S-methyltransferase
Inputs: LHCYS + 5-methyltetrahydropteroyltri-L-glutamate
Outputs: L-Met + tetrahydropteroyltri-L-glutamate
Compartment: cytosol
Enzyme or catalyst: Homologues of 5-methyltetrahydropteroyltriglutamate--homocysteine methyltransferase (LOC_OS12G42876.1), 5-methyltetrahydropteroyltriglutamate-homocysteine S-methyltransferase activity (EC 2.1.1.14)
Where:
  LHCYS = L-homocysteine
  5-methyltetrahydropteroyltri-L-glutamate = 5-methyltetrahydropteroyltri-L-glutamic acid
  L-Met = L-methionine zwitterion
  tetrahydropteroyltri-L-glutamate = tetrahydropteroyltri-L-glutamic acid
  Homologues of 5-methyltetrahydropteroyltriglutamate--homocysteine methyltransferase (LOC_OS12G42876.1) = any of OE9A037622, OE9A062000, OE9A118727, OE9A100623, OE9A009560, OE9A039335, OE9A109193, OE9A082338
Follows, from another pathway: Adenosylhomocysteinase (in S-adenosyl-L-methionine cycle)
Leads on, in another pathway, to: Methionine adenosyltransferase (in Methionine salvage pathway)

Step 3: S-methyl-L-methionine+L-homocysteine->L-methionine
Inputs: LHCYS + SMM
Outputs: L-Met
Compartment: cytosol
Enzyme or catalyst: homocysteine S-methyltransferase, S-adenosylmethionine-homocysteine S-methyltransferase activity (EC 2.1.1.10)
Where:
  SMM = S-methyl-L-methionine zwitterion
  homocysteine S-methyltransferase = any of Homologues of homocysteine S-methyltransferase protein (LOC_OS03G12110.1), Homologues of homocysteine S-methyltransferase protein (LOC_OS12G41390.1)
  Homologues of homocysteine S-methyltransferase protein (LOC_OS03G12110.1) = any of OE9A047030, OE9A071416
  Homologues of homocysteine S-methyltransferase protein (LOC_OS12G41390.1) = any of OE9A075220, OE9A066083
Follows, from another pathway: Methionine S-methyltransferase (in S-methylmethionine cycle)
Leads on, in another pathway, to: Methionine S-methyltransferase (in S-methylmethionine cycle)

Step 4: homoserine kinase
Inputs: homoserine + ATP
Outputs: O-phospho-L-homoserine + ADP
Compartment: plastid stroma
Enzyme or catalyst: OE9A098226 [cytosol], homoserine kinase activity (EC 2.7.1.39)
Where:
  homoserine = L-homoserine
Follows, from another pathway: homoserine dehydrogenase (in Homoserine biosynthesis)
Leads on, in another pathway, to: threonine synthase (in Threonine biosynthesis from homoserine)

Step 5: homocysteine S-methyltransferase
Inputs: LHCYS + AdoMet
Outputs: AdoHcy + L-Met
Compartment: cytosol
Enzyme or catalyst: homocysteine S-methyltransferase
Where:
  AdoMet = S-adenosyl-L-methionine zwitterion
  AdoHcy = S-adenosyl-L-homocysteine zwitterion

Members (20): OE9A002845, OE9A009560, OE9A028748, OE9A032228, OE9A037622, OE9A039335, OE9A047030, OE9A057685, OE9A062000, OE9A066083, OE9A067240, OE9A071416, OE9A075220, OE9A082338, OE9A090902, OE9A098226, OE9A100623, OE9A108364, OE9A109193, OE9A118727